# Carbon fixation in photosynthetic organisms - Paenalcaligenes hominis
KEGG pathway phn00710
Organism: Paenalcaligenes hominis (Prokaryotes > Bacteria > Betaproteobacteria > Paenalcaligenes)
Derived from the reference map by orthology, which does not show that the pathway is active here.
Class: Metabolism > Energy metabolism

Reductive pentose phosphate cycle (Calvin cycle) (module M00165, partly present):
1. CO2 + D-Ribulose 1,5-bisphosphate => 3-Phospho-D-glycerate. Reaction R00024. No gene is listed for this step.
2. 3-Phospho-D-glycerate => 3-Phospho-D-glyceroyl phosphate. ATP + 3-Phospho-D-glycerate <=> ADP + 3-Phospho-D-glyceroyl phosphate (R01512, EC 2.7.2.3). Catalysed by phosphoglycerate kinase: PAEH1_11235.
3. 3-Phospho-D-glyceroyl phosphate => D-Glyceraldehyde 3-phosphate. D-Glyceraldehyde 3-phosphate + Orthophosphate + NAD+ <=> 3-Phospho-D-glyceroyl phosphate + NADH + H+ (R01061, EC 1.2.1.12). Catalysed by glyceraldehyde 3-phosphate dehydrogenase (phosphorylating): PAEH1_11230.
4. D-Glyceraldehyde 3-phosphate <=> Glycerone phosphate (R01015, EC 5.3.1.1). Catalysed by triosephosphate isomerase (TIM): PAEH1_05405.
5. D-Glyceraldehyde 3-phosphate + Glycerone phosphate => D-Fructose 1,6-bisphosphate. D-Fructose 1,6-bisphosphate <=> Glycerone phosphate + D-Glyceraldehyde 3-phosphate (R01068, EC 4.1.2.13). Catalysed by fructose-bisphosphate aldolase, class II: PAEH1_11255.
6. D-Fructose 1,6-bisphosphate => D-Fructose 6-phosphate. D-Fructose 1,6-bisphosphate + H2O <=> D-Fructose 6-phosphate + Orthophosphate (R00762, EC 3.1.3.11). Catalysed by fructose-1,6-bisphosphatase I: PAEH1_04770.
7. D-Fructose 6-phosphate + D-Glyceraldehyde 3-phosphate => D-Erythrose 4-phosphate + D-Xylulose 5-phosphate. Reaction R01067. No gene is listed for this step.
8. D-Erythrose 4-phosphate + Glycerone phosphate => Sedoheptulose 1,7-bisphosphate. Sedoheptulose 1,7-bisphosphate <=> Glycerone phosphate + D-Erythrose 4-phosphate (R01829, EC 4.1.2.13). Catalysed by fructose-bisphosphate aldolase, class II: PAEH1_11255.
9. From the product of step 7: D-Erythrose 4-phosphate + D-Fructose 6-phosphate => Sedoheptulose 7-phosphate + D-Glyceraldehyde 3-phosphate. Sedoheptulose 7-phosphate + D-Glyceraldehyde 3-phosphate <=> D-Erythrose 4-phosphate + D-Fructose 6-phosphate (R08575, EC 2.2.1.2). Catalysed by transaldolase: PAEH1_11725.
10. From the product of step 8: Sedoheptulose 1,7-bisphosphate => Sedoheptulose 7-phosphate. Reaction R01845. No gene is listed for this step.
11. Sedoheptulose 7-phosphate + D-Glyceraldehyde 3-phosphate => D-Ribose 5-phosphate + D-Xylulose 5-phosphate. Reaction R01641. No gene is listed for this step.
12. D-Ribose 5-phosphate => D-Ribulose 5-phosphate. Reaction R01056. No gene is listed for this step.
13. From the product of step 11: D-Xylulose 5-phosphate => D-Ribulose 5-phosphate. D-Ribulose 5-phosphate <=> D-Xylulose 5-phosphate (R01529, EC 5.1.3.1). Catalysed by ribulose-phosphate 3-epimerase: PAEH1_09515.
14. D-Ribulose 5-phosphate => D-Ribulose 1,5-bisphosphate. Reaction R01523. No gene is listed for this step.

Further reactions:
* Oxaloacetate => (S)-Malate. (S)-Malate + NAD+ <=> Oxaloacetate + NADH + H+ (R00342, EC 1.1.1.37). Catalysed by malate dehydrogenase: PAEH1_12290.
* (S)-Malate <=> Pyruvate + CO2. (S)-Malate + NADP+ <=> Pyruvate + CO2 + NADPH + H+ (R00216, EC 1.1.1.40). Catalysed by malate dehydrogenase (oxaloacetate-decarboxylating)(NADP+): PAEH1_11210, PAEH1_12330.
